Organism: Serinus canaria. Proteins placed by automatic annotation (unreviewed entries).

Member: diphthine--ammonia ligase (EC 6.3.1.14). Genes: DPH6 (A0A8C9UEF4)
  diphthine-[translation elongation factor 2] + NH4(+) + ATP = diphthamide-[translation elongation factor 2] + AMP + diphosphate + H(+) [RHEA:19753]
Member: 2-(3-amino-3-carboxypropyl)histidine synthase (EC 2.5.1.108). Genes: DPH1 (A0A8C9MV66)
  L-histidyl-[translation elongation factor 2] + S-adenosyl-L-methionine = 2-[(3S)-amino-3-carboxypropyl]-L-histidyl-[translation elongation factor 2] + S-methyl-5'-thioadenosine + H(+) [RHEA:36783]
Member: diphthine methyl ester synthase (EC 2.1.1.314). Genes: DPH5 (A0A8C9NC96)
  2-[(3S)-amino-3-carboxypropyl]-L-histidyl-[translation elongation factor 2] + 4 S-adenosyl-L-methionine = diphthine methyl ester-[translation elongation factor 2] + 4 S-adenosyl-L-homocysteine + 3 H(+) [RHEA:42652]
Other members. Genes: DPH2 (A0A8C9L2K1)

Pathway: peptidyl-diphthamide biosynthesis (protein modification) in Serinus canaria.
